Mannose degradation

Organism: Musa acuminata
Source: Plant Reactome R-MAC-1119595; GO: mannose catabolic process (GO:0019309)

Inferred computationally, by protein orthology, from the curated rice pathway; names of forms and residue numbers follow that pathway's proteins.

Part of: Carbohydrate metabolism

Steps in order:

(1) Mannokinase
Inputs: Man + ATP
Outputs: Man6P + ADP
Compartment: cytosol
Catalyst: Homologues of hexokinase 3 (LOC_OS01G71320), mannokinase activity (EC 2.7.1.7)
Where:
  Man = D-mannopyranose
  Man6P = D-mannopyranose 6-phosphate(2-)
  Homologues of hexokinase 3 (LOC_OS01G71320) = any of Ma11_g05730, Ma08_g29950, Ma08_g09550, Ma01_g05010
Next: step 2
Leads on, in another pathway, to: Conversion of M6P to M1P (in GDP-mannose metabolism); Conversion of F6P to M6P (in GDP-mannose metabolism)

(2) mannose-6-phosphate->fructose-6-phosphate
Inputs: Man6P
Outputs: Fru(6)P
Compartment: cytosol
Where:
  Fru(6)P = beta-D-fructofuranose 6-phosphate(2-)
Follows, from another pathway: Conversion of G6P to F6P (in Ascorbate biosynthesis)

Members (4): Ma01_g05010, Ma08_g09550, Ma08_g29950, Ma11_g05730